2740518.4 (emmamglass/ProbioticsAndWomensHealth): Nitrotoluene degradation
Organism: Pseudomonas faucium
3 reactions and 5 genes.
The model file names no subsystems; reactions are grouped by the subsystem or pathway that their identifiers have in BiGG, VMH, KEGG or MetaCyc, so a group may be only a fragment of its pathway.
The model names genes by KEGG entries, such as har:HEAR1430. These are probably homologs, not this organism's own genes.

1. rxn07804 (rxn07804_c), EC 1.-.-.-
   Trinitrotoluene + 2 NADPH + 2 H+ <-> 4-Hydroxylamino-2,6-dinitrotoluene + H2O + 2 NADP  (cytosol)
   Genes: har:HEAR1430 or care:LT85_0244 or psyr:N018_18455 or ppw:PputW619_3066 or bmur:ABE28_004020

2. rxn07807 (rxn07807_c), EC 1.-.-.-
   2 NADH + 2 H+ + Trinitrotoluene <-> H2O + 2 NAD + 4-Hydroxylamino-2,6-dinitrotoluene  (cytosol)
   Genes: har:HEAR1430 or care:LT85_0244 or psyr:N018_18455 or ppw:PputW619_3066 or bmur:ABE28_004020

3. rxn07832 (rxn07832_c), EC 1.-.-.-
   2 NADH + 2 H+ + Trinitrotoluene <-> 2-Hydroxylamino-4,6-dinitrotoluene + H2O + 2 NAD  (cytosol)
   Genes: har:HEAR1430 or care:LT85_0244 or psyr:N018_18455 or ppw:PputW619_3066 or bmur:ABE28_004020

Genes: har:HEAR1430, care:LT85_0244, psyr:N018_18455, ppw:PputW619_3066, bmur:ABE28_004020